Reactions without an EC number in the metabolic network rhea_PSEPK of Pseudomonas putida (strain ATCC 47054 / DSM 6125 / CFBP 8728 / NCIMB 11950 / KT2440)

- H(+) (translocated) <=> H(+) [generic compartment 1]
- N(7)-methyl-GTP + H2O <=> diphosphate + N(7)-methyl-GMP + H(+) [generic compartment 1]. Genes: PP_1909
- S-adenosyl-L-methionine + prephenate <=> carboxy-S-adenosyl-L-methionine + 3-phenylpyruvate + H2O [generic compartment 1]. Genes: PP_1441
- (2E)-geranyl diphosphate + 5-methylaminomethyl-2-thiouridine(34) in tRNA <=> 5-methylaminomethyl-S-(2E)-geranyl-thiouridine(34) in tRNA + diphosphate [generic compartment 1]. Genes: PP_0822
- AH2 + NH4(+) + a 2-oxocarboxylate <=> A + a D-alpha-amino acid + H2O [generic compartment 1]. Genes: PP_4434 or PP_5270
- a uridine in tRNA + NADPH <=> a 5,6-dihydrouridine in tRNA + NADP(+) [generic compartment 1]. Genes: PP_4820
- 2 a 1,2-diacyl-sn-glycero-3-phospho-(1'-sn-glycerol) <=> a cardiolipin + glycerol [generic compartment 1]. Genes: PP_5364
- (3R)-hydroxydecanoyl-[ACP] <=> (2E)-decenoyl-[ACP] + H2O [generic compartment 1]. Genes: PP_4174
- S-sulfanyl-L-cysteinyl-[cysteine desulfurase] + [ThiS sulfur-carrier protein]-C-terminal Gly-Gly-AMP + AH2 <=> L-cysteinyl-[cysteine desulfurase] + AMP + [ThiS sulfur-carrier protein]-C-terminal-Gly-aminoethanethioate + A [generic compartment 1]. Genes: PP_5045
- uridine(341) in tmRNA + S-adenosyl-L-methionine <=> 5-methyluridine(341) in tmRNA + S-adenosyl-L-homocysteine [generic compartment 1]. Genes: PP_4654
- superoxide + 2 NADP(+) + 2 H(+) + Cr(3+) <=> 2 NADPH + Cr(6+) + O2 [generic compartment 1]. Genes: PP_4138
- superoxide + 2 NAD(+) + 2 H(+) + Cr(3+) <=> 2 NADH + Cr(6+) + O2 [generic compartment 1]. Genes: PP_4138
- AH2 + pyruvate <=> (S)-lactate + A [generic compartment 1]. Genes: PP_4736
- N(6)-succinyl-L-lysyl-[protein] + NAD(+) + H2O <=> L-lysyl-[protein] + 2''-O-succinyl-ADP-D-ribose + nicotinamide [generic compartment 1]. Genes: PP_5402
- [protein-PII]-L-tyrosine + UMP <=> [protein-PII]-uridylyl-L-tyrosine + H2O [generic compartment 1]. Genes: PP_1589
- AH2 + an aldehyde + NH4(+) <=> an aliphatic amine + A + H2O [generic compartment 1]. Genes: PP_3460
- L-methionyl-[protein] + a quinone + H2O <=> L-methionyl-(S)-S-oxide-[protein] + a quinol [generic compartment 1]. Genes: PP_4676
- L-methionyl-[protein] + a quinone + H2O <=> L-methionyl-(R)-S-oxide-[protein] + a quinol [generic compartment 1]. Genes: PP_4676
- 5-hydroxyuridine(34) in tRNA + carboxy-S-adenosyl-L-methionine <=> 5-carboxymethoxyuridine(34) in tRNA + S-adenosyl-L-homocysteine [generic compartment 1]. Genes: PP_1440
- N(6),N(6),N(6)-trimethyl-L-lysyl-[protein] + 3 S-adenosyl-L-homocysteine <=> L-lysyl-[protein] + 3 S-adenosyl-L-methionine [generic compartment 1]. Genes: PP_4818
- a uridine in tRNA + NADH <=> a 5,6-dihydrouridine in tRNA + NAD(+) [generic compartment 1]. Genes: PP_4820
- cytidine(32) in tRNA + S-sulfanyl-L-cysteinyl-[cysteine desulfurase] + AH2 + ATP <=> L-cysteinyl-[cysteine desulfurase] + 2-thiocytidine(32) in tRNA + diphosphate + AMP + A [generic compartment 1]. Genes: PP_1641
- a 5'-end NAD(+)-phospho-ribonucleoside in mRNA + H2O <=> a 5'-end phospho-adenosine-phospho-ribonucleoside in mRNA + beta-nicotinamide D-ribonucleotide [generic compartment 1]. Genes: PP4029
- 2 Fe(II)-[cytochrome c] + acetaldehyde <=> 2 Fe(III)-[cytochrome c] + ethanol [generic compartment 1]. Genes: PP_2674 or PP_2679
- NADH + 2 a quinone <=> NAD(+) + 2 a 1,4-benzosemiquinone [generic compartment 1]. Genes: PP_2866 or PP_4538
- L-arginyl-[protein] + dTDP-beta-L-rhamnose <=> N(omega)-(alpha-L-rhamnosyl)-L-arginyl-[protein] + dTDP [generic compartment 1]. Genes: PP_1857
- 5-methylaminomethyl-S-(2E)-geranyl-thiouridine(34) in tRNA + selenophosphate <=> 5-methylaminomethyl-2-(Se-phospho)selenouridine(34) in tRNA + (2E)-thiogeraniol [generic compartment 1]. Genes: PP_0822
- 5-methylaminomethyl-2-selenouridine(34) in tRNA + phosphate <=> 5-methylaminomethyl-2-(Se-phospho)selenouridine(34) in tRNA + H2O [generic compartment 1]. Genes: PP_0822
- a tRNA with a 3' CCA end + 2 CTP + ATP <=> 3 diphosphate + a tRNA with a 3' CCACCA end [generic compartment 1]. Genes: PP_0394
- 2 Fe(II)-[cytochrome c] + 2-phenylacetaldehyde <=> 2 Fe(III)-[cytochrome c] + 2-phenylethanol [generic compartment 1]. Genes: PP_2674 or PP_2679
- 2 Fe(II)-[cytochrome c] + octanal <=> 2 Fe(III)-[cytochrome c] + octan-1-ol [generic compartment 1]. Genes: PP_2674 or PP_2679
- 2 Fe(II)-[cytochrome c] + butan-2-one <=> 2 Fe(III)-[cytochrome c] + butan-2-ol [generic compartment 1]. Genes: PP_2674 or PP_2679
- 2 Fe(II)-[cytochrome c] + hexanal <=> 2 Fe(III)-[cytochrome c] + hexan-1-ol [generic compartment 1]. Genes: PP_2674 or PP_2679
- 2 Fe(II)-[cytochrome c] + cinnamaldehyde <=> 2 Fe(III)-[cytochrome c] + cinnamyl alcohol [generic compartment 1]. Genes: PP_2674 or PP_2679
- 2 Fe(II)-[cytochrome c] + a carboxylate <=> 2 Fe(III)-[cytochrome c] + an aldehyde + H2O [generic compartment 1]. Genes: PP_2674 or PP_2679
- 2 Fe(II)-[cytochrome c] + acetate <=> 2 Fe(III)-[cytochrome c] + acetaldehyde + H2O [generic compartment 1]. Genes: PP_2674 or PP_2679
- butanal + 2 Fe(III)-[cytochrome c] + H2O <=> 2 Fe(II)-[cytochrome c] + butanoate [generic compartment 1]. Genes: PP_2674 or PP_2679
- 2 Fe(II)-[cytochrome c] + hexanoate <=> 2 Fe(III)-[cytochrome c] + hexanal + H2O [generic compartment 1]. Genes: PP_2674 or PP_2679
- 2 Fe(II)-[cytochrome c] + octanoate <=> 2 Fe(III)-[cytochrome c] + octanal + H2O [generic compartment 1]. Genes: PP_2674 or PP_2679
- 2 Fe(II)-[cytochrome c] + farnesal <=> 2 Fe(III)-[cytochrome c] + farnesol [generic compartment 1]. Genes: PP_2674 or PP_2679
- [protein]-peptidylproline (omega=0) <=> [protein]-peptidylproline (omega=180) [generic compartment 1]. Genes: PP_0403 or PP_2299
